Organism: Candidatus Nitrosopelagicus brevis. Proteins placed by automatic annotation (unreviewed entries).

Member: sn-glycerol-1-phosphate dehydrogenase (EC 1.1.1.261). Genes: egsA (A7X95_04805, A0A0A7V0Y4)
  sn-glycerol 1-phosphate + NADP(+) = dihydroxyacetone phosphate + NADPH + H(+) [RHEA:21416]
  sn-glycerol 1-phosphate + NAD(+) = dihydroxyacetone phosphate + NADH + H(+) [RHEA:21412]
Member: phosphoglycerol geranylgeranyltransferase (EC 2.5.1.41). Genes: A7X95_05075 (A0A0A7V976)
  sn-glycerol 1-phosphate + (2E,6E,10E)-geranylgeranyl diphosphate = sn-3-O-(geranylgeranyl)glycerol 1-phosphate + diphosphate [RHEA:23404]

Pathway: glycerophospholipid metabolism (membrane lipid metabolism) in Candidatus Nitrosopelagicus brevis.
